Selenocysteinyl-tRNA(Sec) biosynthesis in Streptococcus rubneri

Class: Aminoacyl-tRNA biosynthesis. Proteins placed by automatic annotation (unreviewed entries).

Sub-pathway: L-seryl-tRNA(Sec) from L-serine and tRNA(Sec)
Step 1 of 1: serine--tRNA ligase (EC 6.1.1.11). Genes: serS (E5S68_09495, A0A4Z1DS55)
  tRNA(Sec) + L-serine + ATP = L-seryl-tRNA(Sec) + AMP + diphosphate + H(+) [RHEA:42580]
  tRNA(Ser) + L-serine + ATP = L-seryl-tRNA(Ser) + AMP + diphosphate + H(+) [RHEA:12292]
